Nlk
Organism: Rattus norvegicus (translated from human by orthology)
Identifier: D3ZSZ3
Protein name: Serine/threonine-protein kinase NLK

Regulation collected from pathway and interaction resources:
Map3k7 (Mitogen-activated protein kinase kinase kinase 7) activates Nlk [Cui2007, KEGG, Lit-BM-17, NetPath, Reactome, SIGNOR, SPIKE, SignaLink3, Wang; PMID 15764709, 20194509, 25241761, 12482967, 10377264, 10391247, 10823839, 11071635, 11404460, 12709429, 15082531, 15640443, 7693453, 17145710, 23331499]
Nlk (Serine/threonine-protein kinase NLK) acts on Nlk [CancerCellMap, HINT, HPRD, NetPath, dbPTM, iPTMnet; PMID 12482967, 15082531, 12901858, 17513757, 19345186, 20194509, 26588989, 9448268, 17952062, 19369195, 19690332]
Wnt5a activates Nlk [SignaLink3; PMID 20706670, 23331499]
Fzd3 activates Nlk [SIGNOR; PMID 20828404]
Signalling regulators without a cited paper, each activates Nlk: Bmpr2 [PhosphoNetworks, Wang]; Nr2c2 [KEGG]; Tab1 [Cui2007, Wang]; Tab2 [Wang]
Foxo1 (Forkhead box protein O1) induces transcription of Nlk [TRRUST, DoRothEA confidence D; PMID 23144700]
Foxp3 regulates transcription of Nlk [HTRIdb; PMID 20554955]
Binding partners, no direction known: A6HJK0 [HINT, IntAct; PMID 25910212, 25416956, 31515488]; Daam1 [SPIKE; PMID 12556497]; Rchy1 [InnateDB, IntAct, Lit-BM-17; PMID 21988832]; Zhx3 [HuRI, IntAct; PMID 21516116, 25416956]